A6HR07
Organism: Rattus norvegicus (translated from human by orthology)
Evidence: text mining, prediction, high-throughput screens or automatic expansion of pathway diagrams; not curated as such by hand
Identifier: A6HR07

Text-mined or predicted regulation:
1. Transcription factors without a cited paper, each regulates transcription of A6HR07: A0A8I5ZMQ8, A6IHU9, A6KC47, E2f4, Egr1, Esr1, Fos, Gata3, Hnf4a, Spi1, Tfap2c [PAZAR, DoRothEA confidence D]; A0A8I6APA0, A6K0R2, Cebpb, Foxo1, Mbd3, Ncoa2, Ncoa3 [ReMap, DoRothEA confidence D]; Foxa1 [JASPAR, PAZAR, DoRothEA confidence C]